glutathione-glutaredoxin redox reactions

Organism: Carica papaya
Source: PapayaCyc enzyme list, placed on PMN pathways by enzyme name (computationally predicted pathway/genome database)

Steps:
1. 2 glutathione + an oxidized glutaredoxin => glutathione disulfide + a reduced glutaredoxin (EC 1.8.4; PRODISULFREDUCT-A-RXN; spontaneous)
2. a protein with a disulfide bond + a reduced glutaredoxin => a protein with reduced L-cysteine residues + an oxidized glutaredoxin (EC 1.8.4; RXN0-7271)
   enzyme: glutaredoxin, encoded by evm.TU.contig_44554, EVM.TU.SUPERCONTIG_1467.1, EVM.TU.SUPERCONTIG_2.110

Genes (3): evm.TU.contig_44554, EVM.TU.SUPERCONTIG_1467.1, EVM.TU.SUPERCONTIG_2.110

Identifier: GLUT-REDOX-PWY
Pathway class: Reductant Biosynthesis
Evidence in the reference record: experimental

Summary (from the reference record of this pathway):
General background Thiols play several major roles in the cell; they help maintain the redox balance, keep a reduced environment, fight reactive oxygen and nitrogen species, and they are involved in the detoxification of many other toxins and stress-inducing factors (see glutathione-mediated detoxification ). In most organisms, the major thiol is the tripeptide glutathione (γ-Glu-Cys-Gly, known as GSH). Most of the glutathione pool is kept in its reduced form. For example, in E. coli, the ratio of reduced to oxidized glutathione is 200:1[PMID 11544348]. The functionality of GSH largely depends on its being in a reduced form. About this pathway Oxidative damage to proteins often results in the formation of mixed disulfides within the polypetides. A primary defense against this damage is mediated by the action of GSH-dependent thiol-disulfide oxidoreductases, also called thioltransferases and best known as glutaredoxins (Grx). These proteins reduce the protein disulfide groups back to their native form [PMID 9571241]. Functional glutaredoxins have been identified in poplar. In vitro assays have confirmed the ability of at least one poplar Grx to can transfer electrons to selected enzymes [PMID 12626113] and GSH and glutathione reductase are added to these reactions to maintain a pool of reduced glutaredoxin [PMID 14675753]. The glutaredoxins, which are oxidized during this process, are reduced back to active form with electrons that are donated by reduced GSH molecules. In this reaction, two molecules of the reduced form GSH are oxidized, condensing into the single molecule glutathione disulfide. The disulfide is reduced back into two individual GSH molecules by the action of the enzyme glutathione reductase. Protein structure determination experiments provide evidence that poplar Grx binds to GSH [PMID 12777768, 17460036]. Another redox cycle involving glutathione, which is found in eukaryotic organisms, is described in glutathione-peroxide redox reactions.
